Organism: Gilliamella apicola. Proteins placed by automatic annotation (unreviewed entries).

Sub-pathway: N(2)-acetyl-L-ornithine from L-glutamate
Step 1 of 4: amino-acid N-acetyltransferase (EC 2.3.1.1). Genes: argA (DKK70_14595, A0A2V4DU89)
  L-glutamate + acetyl-CoA = N-acetyl-L-glutamate + CoA + H(+) [RHEA:24292]
Step 2 of 4: acetylglutamate kinase (EC 2.7.2.8). Genes: argB (DKK70_07205, A0A2V4E9K8)
  N-acetyl-L-glutamate + ATP = N-acetyl-L-glutamyl 5-phosphate + ADP [RHEA:14629]
Step 3 of 4: N-acetyl-gamma-glutamyl-phosphate reductase (EC 1.2.1.38). Genes: argC (DKK70_07200, A0A2V4E324)
  N-acetyl-L-glutamate 5-semialdehyde + phosphate + NADP(+) = N-acetyl-L-glutamyl 5-phosphate + NADPH + H(+) [RHEA:21588]
Step 4 of 4: acetylornithine transaminase (EC 2.6.1.11). Genes: argD (DKK70_03275, A0A2V4EIE4)
  N(2)-acetyl-L-ornithine + 2-oxoglutarate = N-acetyl-L-glutamate 5-semialdehyde + L-glutamate [RHEA:18049]

Sub-pathway: carbamoyl phosphate from bicarbonate
Step 1 of 1: carbamoyl-phosphate synthase (glutamine-hydrolyzing) (EC 6.3.5.5). Genes: carA (DKK70_15235, A0A2V4EFX4)
  hydrogencarbonate + L-glutamine + 2 ATP + H2O = carbamoyl phosphate + L-glutamate + 2 ADP + phosphate + 2 H(+) [RHEA:18633]
  L-glutamine + H2O = L-glutamate + NH4(+) [RHEA:15889]
Step 1 of 1: carbamoyl-phosphate synthase (glutamine-hydrolyzing) (EC 6.3.5.5); carbamoyl-phosphate synthase (ammonia) (EC 6.3.4.16). Genes: carB (DKK70_15230, A0A2V4E5A4)
  hydrogencarbonate + L-glutamine + 2 ATP + H2O = carbamoyl phosphate + L-glutamate + 2 ADP + phosphate + 2 H(+) [RHEA:18633]
  hydrogencarbonate + NH4(+) + 2 ATP = carbamoyl phosphate + 2 ADP + phosphate + 2 H(+) [RHEA:18029]

Sub-pathway: L-arginine from L-ornithine and carbamoyl phosphate
Step 2 of 3: argininosuccinate synthase (EC 6.3.4.5). Genes: argG (DKK70_07210, A0A2V4EH84)
  L-citrulline + L-aspartate + ATP = 2-(N(omega)-L-arginino)succinate + AMP + diphosphate + H(+) [RHEA:10932]
Step 3 of 3: argininosuccinate lyase (EC 4.3.2.1). Genes: argH (DKK70_07215, A0A2V4ESZ3)
  2-(N(omega)-L-arginino)succinate = fumarate + L-arginine [RHEA:24020]

Not placed at a step:
Other members. Genes: argR (DKK70_03875, A0A2V4E4F4)

Pathway: L-arginine biosynthesis (amino-acid biosynthesis) in Gilliamella apicola.
